Organism: Poseidonocella sedimentorum. Proteins placed by automatic annotation (unreviewed entries).

Sub-pathway: AMP from IMP
Step 1 of 2: adenylosuccinate synthase (EC 6.3.4.4). Genes: purA (SAMN04515673_101548, A0A1I6CXL5)
  IMP + L-aspartate + GTP = N(6)-(1,2-dicarboxyethyl)-AMP + GDP + phosphate + 2 H(+) [RHEA:15753]
Step 2 of 2: adenylosuccinate lyase (EC 4.3.2.2). Genes: SAMN04515673_11272 (A0A1I6EIU9)
  N(6)-(1,2-dicarboxyethyl)-AMP = fumarate + AMP [RHEA:16853]
  (2S)-2-[5-amino-1-(5-phospho-beta-D-ribosyl)imidazole-4-carboxamido]succinate = 5-amino-1-(5-phospho-beta-D-ribosyl)imidazole-4-carboxamide + fumarate [RHEA:23920]

Pathway: AMP biosynthesis via de novo pathway (purine metabolism) in Poseidonocella sedimentorum.
